Protein modification > phosphorylation > protein serine/threonine phosphatase superfamily > PPM/PP2C Mn/Mg-dependent phosphatase families > clade C phosphatase
Populus trichocarpa, MapMan bin assignment (PLAZA 5.0)

Identifier: 18.4.25.2.3
Parent bin: Protein modification > phosphorylation > protein serine/threonine phosphatase superfamily > PPM/PP2C Mn/Mg-dependent phosphatase families

Genes assigned to this bin (10):
- LOC7487254 (probable protein phosphatase 2C 4)
- LOC7488121 (probable protein phosphatase 2C 23)
- LOC7486831 (protein phosphatase 2C 32)
- LOC18111035 (probable protein phosphatase 2C 40)
- LOC18094191 (protein phosphatase 2C 29)
- LOC18096949 (protein phosphatase 2C 29)
- LOC7475366 (probable protein phosphatase 2C 40)
- LOC7496512 (probable protein phosphatase 2C 40)
- LOC7465116 (probable protein phosphatase 2C 23)
- LOC7478821 (protein phosphatase 2C 32)
